Styrene degradation - Litorilituus sediminis
KEGG pathway lsd00643
Organism: Litorilituus sediminis (Prokaryotes > Bacteria > other Gammaproteobacteria > Litorilituus)
Projected from a reference pathway through KEGG orthologs, so not all of it need apply to this organism.
Only part of this genome's gene assignments is listed here.
Class: Metabolism > Xenobiotics biodegradation and metabolism

[Reactions]
  4-Maleylacetoacetate <=> 4-Fumarylacetoacetate (R03181, EC 5.2.1.2). Catalysed by maleylacetoacetate isomerase: maiA (EMK97_17745).
  4-Fumarylacetoacetate => Fumarate + Acetoacetate. Acetoacetate + Fumarate <=> 4-Fumarylacetoacetate + H2O (R01364, EC 3.7.1.2). Catalysed by fumarylacetoacetate (FAA) hydrolase: EMK97_17740.
  Phenylacetonitrile => Phenylacetic acid. Phenylacetonitrile + 2 H2O <=> Phenylacetic acid + Ammonia (R07855, EC 3.5.5.1). Catalysed by nitrilase: EMK97_10955.
